A KEGG organism pathway
Organism: Diaphorina citri (Asian citrus psyllid) (Eukaryotes > Animals > Insects > other Insecta)
The steps and any description are KEGG's general ones. This genome's genes are matched to them by orthology.

## Reactions
L-Glutamate <=> Ammonia. L-Glutamate + NAD+ + H2O <=> 2-Oxoglutarate + Ammonia + NADH + H+ (R00243, EC 1.4.1.3). Catalysed by glutamate dehydrogenase (NAD(P)+): 103512300, 103517081, 103518081.
L-Glutamate <=> Ammonia. L-Glutamate + NADP+ + H2O <=> 2-Oxoglutarate + Ammonia + NADPH + H+ (R00248, EC 1.4.1.3). Catalysed by glutamate dehydrogenase (NAD(P)+): 103512300, 103517081, 103518081.
L-Glutamine => L-Glutamate. 2 L-Glutamate + NAD+ <=> L-Glutamine + 2-Oxoglutarate + NADH + H+ (R00093, EC 1.4.1.14). Catalysed by glutamate synthase (NADH): 103524615.
CO2 => HCO3-. HCO3- + H+ <=> CO2 + H2O (R10092, EC 4.2.1.1). Catalysed by carbonic anhydrase: 103512011, CAH1 (103517474), CAH7 (103519635); carbonic anhydrase: CAHbeta (108253693); carbonic anhydrase 4: 103518085, 103524319.

Name of this pathway: Nitrogen metabolism - Diaphorina citri (Asian citrus psyllid)
KEGG pathway dci00910
Class: Metabolism > Energy metabolism
